A KEGG organism pathway
Organism: Croceicoccus marinus (Prokaryotes > Bacteria > Alphaproteobacteria > Croceicoccus)
The steps and any description are KEGG's general ones. This genome's genes are matched to them by orthology.

## Reaction sequence 1
Step 1: Palmitoyl-CoA => trans-Hexadec-2-enoyl-CoA. Palmitoyl-CoA + FAD <=> trans-Hexadec-2-enoyl-CoA + FADH2 (R01279, EC 1.3.8.7, 1.3.8.8, 1.3.99.-). Catalysed by acyl-CoA dehydrogenase: A9D14_14555, A9D14_14740, A9D14_16185, A9D14_16615; long-chain-acyl-CoA dehydrogenase: A9D14_15045; acyl-CoA dehydrogenase: fadE (A9D14_17075).
Step 2: trans-Hexadec-2-enoyl-CoA <=> (S)-3-Hydroxyhexadecanoyl-CoA. (S)-3-Hydroxyhexadecanoyl-CoA <=> trans-Hexadec-2-enoyl-CoA + H2O (R04738, EC 4.2.1.17). Catalysed by enoyl-CoA hydratase: A9D14_07595; 3-hydroxyacyl-CoA dehydrogenase / enoyl-CoA hydratase / 3-hydroxybutyryl-CoA epimerase: A9D14_15040, A9D14_17085.
Step 3: (S)-3-Hydroxyhexadecanoyl-CoA <=> 3-Oxopalmitoyl-CoA. (S)-3-Hydroxyhexadecanoyl-CoA + NAD+ <=> 3-Oxopalmitoyl-CoA + NADH + H+ (R04737, EC 1.1.1.35). Catalysed by 3-hydroxyacyl-CoA dehydrogenase / enoyl-CoA hydratase / 3-hydroxybutyryl-CoA epimerase: A9D14_15040, A9D14_17085; 3-hydroxyacyl-CoA dehydrogenase: A9D14_07560, A9D14_09940, A9D14_16155.
Step 4: 3-Oxopalmitoyl-CoA <=> Tetradecanoyl-CoA + Acetyl-CoA. Tetradecanoyl-CoA + Acetyl-CoA <=> CoA + 3-Oxopalmitoyl-CoA (R03991, EC 2.3.1.16). Catalysed by acetyl-CoA acyltransferase: A9D14_09945, A9D14_16220.
Step 5: Tetradecanoyl-CoA => trans-Tetradec-2-enoyl-CoA. Tetradecanoyl-CoA + FAD <=> trans-Tetradec-2-enoyl-CoA + FADH2 (R03990, EC 1.3.8.7, 1.3.8.8, 1.3.99.-). Catalysed by acyl-CoA dehydrogenase: A9D14_14555, A9D14_14740, A9D14_16185, A9D14_16615; long-chain-acyl-CoA dehydrogenase: A9D14_15045; acyl-CoA dehydrogenase: fadE.
Step 6: trans-Tetradec-2-enoyl-CoA <=> (S)-3-Hydroxytetradecanoyl-CoA. (S)-3-Hydroxytetradecanoyl-CoA <=> trans-Tetradec-2-enoyl-CoA + H2O (R04740, EC 4.2.1.17). Catalysed by enoyl-CoA hydratase: A9D14_07595; 3-hydroxyacyl-CoA dehydrogenase / enoyl-CoA hydratase / 3-hydroxybutyryl-CoA epimerase: A9D14_15040, A9D14_17085.
Step 7: (S)-3-Hydroxytetradecanoyl-CoA <=> 3-Oxotetradecanoyl-CoA. (S)-3-Hydroxytetradecanoyl-CoA + NAD+ <=> 3-Oxotetradecanoyl-CoA + NADH (R04739, EC 1.1.1.35). Catalysed by 3-hydroxyacyl-CoA dehydrogenase / enoyl-CoA hydratase / 3-hydroxybutyryl-CoA epimerase: A9D14_15040, A9D14_17085; 3-hydroxyacyl-CoA dehydrogenase: A9D14_07560, A9D14_09940, A9D14_16155.
Step 8: 3-Oxotetradecanoyl-CoA <=> Lauroyl-CoA + Acetyl-CoA. Lauroyl-CoA + Acetyl-CoA <=> CoA + 3-Oxotetradecanoyl-CoA (R03858, EC 2.3.1.16). Catalysed by acetyl-CoA acyltransferase: A9D14_09945, A9D14_16220.
Step 9: Lauroyl-CoA => 2-trans-Dodecenoyl-CoA. Lauroyl-CoA + FAD <=> 2-trans-Dodecenoyl-CoA + FADH2 (R03857, EC 1.3.8.7, 1.3.8.8, 1.3.99.-). Catalysed by acyl-CoA dehydrogenase: A9D14_14555, A9D14_14740, A9D14_16185, A9D14_16615; long-chain-acyl-CoA dehydrogenase: A9D14_15045; acyl-CoA dehydrogenase: fadE.
Step 10: 2-trans-Dodecenoyl-CoA <=> (S)-3-Hydroxydodecanoyl-CoA. (S)-3-Hydroxydodecanoyl-CoA <=> 2-trans-Dodecenoyl-CoA + H2O (R04170, EC 4.2.1.17). Catalysed by enoyl-CoA hydratase: A9D14_07595; 3-hydroxyacyl-CoA dehydrogenase / enoyl-CoA hydratase / 3-hydroxybutyryl-CoA epimerase: A9D14_15040, A9D14_17085.
Step 11: (S)-3-Hydroxydodecanoyl-CoA <=> 3-Oxododecanoyl-CoA. (S)-3-Hydroxydodecanoyl-CoA + NAD+ <=> 3-Oxododecanoyl-CoA + NADH + H+ (R04741, EC 1.1.1.35). Catalysed by 3-hydroxyacyl-CoA dehydrogenase / enoyl-CoA hydratase / 3-hydroxybutyryl-CoA epimerase: A9D14_15040, A9D14_17085; 3-hydroxyacyl-CoA dehydrogenase: A9D14_07560, A9D14_09940, A9D14_16155.
Step 12: 3-Oxododecanoyl-CoA <=> Decanoyl-CoA + Acetyl-CoA. Decanoyl-CoA + Acetyl-CoA <=> CoA + 3-Oxododecanoyl-CoA (R04742, EC 2.3.1.16). Catalysed by acetyl-CoA acyltransferase: A9D14_09945, A9D14_16220.
Step 13: Decanoyl-CoA => trans-Dec-2-enoyl-CoA. Decanoyl-CoA + FAD <=> trans-Dec-2-enoyl-CoA + FADH2 (R04754, EC 1.3.8.7, 1.3.8.8, 1.3.99.-). Catalysed by acyl-CoA dehydrogenase: A9D14_14555, A9D14_14740, A9D14_16185, A9D14_16615; long-chain-acyl-CoA dehydrogenase: A9D14_15045; acyl-CoA dehydrogenase: fadE.
Step 14: trans-Dec-2-enoyl-CoA <=> (S)-Hydroxydecanoyl-CoA. (S)-Hydroxydecanoyl-CoA <=> trans-Dec-2-enoyl-CoA + H2O (R04744, EC 4.2.1.17). Catalysed by enoyl-CoA hydratase: A9D14_07595; 3-hydroxyacyl-CoA dehydrogenase / enoyl-CoA hydratase / 3-hydroxybutyryl-CoA epimerase: A9D14_15040, A9D14_17085.
Step 15: (S)-Hydroxydecanoyl-CoA <=> 3-Oxodecanoyl-CoA. (S)-Hydroxydecanoyl-CoA + NAD+ <=> 3-Oxodecanoyl-CoA + NADH + H+ (R04743, EC 1.1.1.35). Catalysed by 3-hydroxyacyl-CoA dehydrogenase: A9D14_07560, A9D14_09940, A9D14_16155.
Step 16: 3-Oxodecanoyl-CoA <=> Octanoyl-CoA + Acetyl-CoA. Octanoyl-CoA + Acetyl-CoA <=> CoA + 3-Oxodecanoyl-CoA (R03778, EC 2.3.1.16). Catalysed by acetyl-CoA acyltransferase: A9D14_09945, A9D14_16220.
Step 17: Octanoyl-CoA => trans-Oct-2-enoyl-CoA. Octanoyl-CoA + FAD <=> trans-Oct-2-enoyl-CoA + FADH2 (R03777, EC 1.3.8.7, 1.3.8.8, 1.3.99.-). Catalysed by acyl-CoA dehydrogenase: A9D14_14555, A9D14_14740, A9D14_16185, A9D14_16615; long-chain-acyl-CoA dehydrogenase: A9D14_15045; acyl-CoA dehydrogenase: fadE.
Step 18: trans-Oct-2-enoyl-CoA <=> (S)-3-Hydroxyoctanoyl-CoA. (S)-3-Hydroxyoctanoyl-CoA <=> trans-Oct-2-enoyl-CoA + H2O (R04746, EC 4.2.1.17). Catalysed by enoyl-CoA hydratase: A9D14_07595; 3-hydroxyacyl-CoA dehydrogenase / enoyl-CoA hydratase / 3-hydroxybutyryl-CoA epimerase: A9D14_15040, A9D14_17085.
Step 19: (S)-3-Hydroxyoctanoyl-CoA <=> 3-Oxooctanoyl-CoA. (S)-3-Hydroxyoctanoyl-CoA + NAD+ <=> 3-Oxooctanoyl-CoA + NADH + H+ (R04745, EC 1.1.1.35). Catalysed by 3-hydroxyacyl-CoA dehydrogenase / enoyl-CoA hydratase / 3-hydroxybutyryl-CoA epimerase: A9D14_15040, A9D14_17085; 3-hydroxyacyl-CoA dehydrogenase: A9D14_07560, A9D14_09940, A9D14_16155.
Step 20: 3-Oxooctanoyl-CoA <=> Hexanoyl-CoA + Acetyl-CoA. Hexanoyl-CoA + Acetyl-CoA <=> CoA + 3-Oxooctanoyl-CoA (R04747, EC 2.3.1.16). Catalysed by acetyl-CoA acyltransferase: A9D14_09945, A9D14_16220.
Step 21: Hexanoyl-CoA => trans-Hex-2-enoyl-CoA. Hexanoyl-CoA + FAD <=> trans-Hex-2-enoyl-CoA + FADH2 (R04751, EC 1.3.8.7, 1.3.8.8, 1.3.99.-). Catalysed by acyl-CoA dehydrogenase: A9D14_14555, A9D14_14740, A9D14_16185, A9D14_16615; long-chain-acyl-CoA dehydrogenase: A9D14_15045; acyl-CoA dehydrogenase: fadE.
Step 22: trans-Hex-2-enoyl-CoA <=> (S)-Hydroxyhexanoyl-CoA. (S)-Hydroxyhexanoyl-CoA <=> trans-Hex-2-enoyl-CoA + H2O (R04749, EC 4.2.1.17). Catalysed by enoyl-CoA hydratase: A9D14_07595; 3-hydroxyacyl-CoA dehydrogenase / enoyl-CoA hydratase / 3-hydroxybutyryl-CoA epimerase: A9D14_15040, A9D14_17085.
Step 23: (S)-Hydroxyhexanoyl-CoA <=> 3-Oxohexanoyl-CoA. (S)-Hydroxyhexanoyl-CoA + NAD+ <=> 3-Oxohexanoyl-CoA + NADH + H+ (R04748, EC 1.1.1.35). Catalysed by 3-hydroxyacyl-CoA dehydrogenase / enoyl-CoA hydratase / 3-hydroxybutyryl-CoA epimerase: A9D14_15040, A9D14_17085; 3-hydroxyacyl-CoA dehydrogenase: A9D14_07560, A9D14_09940, A9D14_16155.
Step 24: 3-Oxohexanoyl-CoA <=> Butanoyl-CoA + Acetyl-CoA. Acetyl-CoA + Butanoyl-CoA <=> CoA + 3-Oxohexanoyl-CoA (R01177, EC 2.3.1.16, 2.3.1.9). Catalysed by acetyl-CoA C-acetyltransferase: A9D14_10100, A9D14_15035, A9D14_16180, A9D14_16275, A9D14_17080, A9D14_16220; acetyl-CoA acyltransferase: A9D14_09945, A9D14_16220.
Step 25: Butanoyl-CoA => Crotonoyl-CoA. Butanoyl-CoA + FAD <=> FADH2 + Crotonoyl-CoA (R01175, EC 1.3.8.7, 1.3.99.-). Catalysed by acyl-CoA dehydrogenase: A9D14_14555, A9D14_14740, A9D14_16185, A9D14_16615; acyl-CoA dehydrogenase: fadE.
Step 26: Crotonoyl-CoA <=> (S)-3-Hydroxybutanoyl-CoA. (S)-3-Hydroxybutanoyl-CoA <=> Crotonoyl-CoA + H2O (R03026, EC 4.2.1.17). Catalysed by enoyl-CoA hydratase: A9D14_07595; 3-hydroxyacyl-CoA dehydrogenase / enoyl-CoA hydratase / 3-hydroxybutyryl-CoA epimerase: A9D14_15040, A9D14_17085.
Step 27: (S)-3-Hydroxybutanoyl-CoA <=> Acetoacetyl-CoA. (S)-3-Hydroxybutanoyl-CoA + NAD+ <=> Acetoacetyl-CoA + NADH + H+ (R01975, EC 1.1.1.35). Catalysed by 3-hydroxyacyl-CoA dehydrogenase / enoyl-CoA hydratase / 3-hydroxybutyryl-CoA epimerase: A9D14_15040, A9D14_17085; 3-hydroxyacyl-CoA dehydrogenase: A9D14_07560, A9D14_09940, A9D14_16155.
Step 28: Acetoacetyl-CoA <=> Acetyl-CoA. 2 Acetyl-CoA <=> CoA + Acetoacetyl-CoA (R00238, EC 2.3.1.16, 2.3.1.9). Catalysed by acetyl-CoA C-acetyltransferase: A9D14_10100, A9D14_15035, A9D14_16180, A9D14_16275, A9D14_17080, A9D14_16220; acetyl-CoA acyltransferase: A9D14_09945, A9D14_16220.

## Further reactions
* Hexadecanoic acid <=> Palmitoyl-CoA. ATP + Hexadecanoic acid + CoA <=> AMP + Palmitoyl-CoA + Diphosphate (R01280, EC 6.2.1.3). Catalysed by long-chain-fatty-acid---CoA ligase: A9D14_09960, A9D14_13330, A9D14_13675.
* (S)-3-Hydroxybutanoyl-CoA <=> (R)-3-Hydroxybutanoyl-CoA (R03276, EC 5.1.2.3). Catalysed by 3-hydroxyacyl-CoA dehydrogenase / enoyl-CoA hydratase / 3-hydroxybutyryl-CoA epimerase: A9D14_15040, A9D14_17085.
* Glutaryl-CoA => Crotonoyl-CoA. Glutaryl-CoA + FAD <=> FADH2 + Crotonoyl-CoA + CO2 (R02487, EC 1.3.8.6). Catalysed by glutaryl-CoA dehydrogenase: A9D14_03895.
* Primary alcohol <=> Aldehyde. Primary alcohol + NAD+ <=> Aldehyde + NADH + H+ (R00623, EC 1.1.1.1). Catalysed by S-(hydroxymethyl)glutathione dehydrogenase / alcohol dehydrogenase: A9D14_04645, A9D14_14430, A9D14_16190; alcohol dehydrogenase, propanol-preferring: A9D14_18690.
* Aldehyde <=> Fatty acid. Aldehyde + NAD+ + H2O <=> Fatty acid + NADH + H+ (R00631, EC 1.2.1.3). Catalysed by aldehyde dehydrogenase (NAD+): A9D14_14490.
* Oxidized rubredoxin => Reduced rubredoxin. 2 Reduced rubredoxin + NAD+ + H+ <=> 2 Oxidized rubredoxin + NADH (R02000, EC 1.18.1.1, 1.18.1.3). Catalysed by 3-phenylpropionate/trans-cinnamate dioxygenase ferredoxin reductase component: A9D14_12795, A9D14_14980; rubredoxin---NAD+ reductase: A9D14_14625.

The pathway described above: Fatty acid degradation - Croceicoccus marinus
KEGG pathway cman00071
Class: Metabolism > Lipid metabolism

## Modules complete in this genome
* beta-Oxidation, acyl-CoA synthesis (M00086)
* beta-Oxidation (M00087)
